Starch and sucrose metabolism in Chlamydomonas reinhardtii
Subsystem of Path2Models BMID000000140487, a genome-scale metabolic model of Chlamydomonas reinhardtii. It holds 23 reactions and 30 genes.
The model assigns no subsystems; reactions are grouped by the KEGG pathway of their KEGG reaction, so a group may be only a fragment of its pathway. Arrows are two-way because the pipeline did not curate directions.

1. Sucrose 6-phosphate fructohydrolase (MNXR57585_i), EC 3.2.1.26, 3.2.1.-
   H2O + Sucrose 6-phosphate <-> beta-D-fructofuranose + alpha-D-glucose 6-phosphate(2-)  (intracellular)
   Genes: CHLRE_12g488000v5
   KEGG R03921

2. alpha-D-Glucose 6-phosphate ketol-isomerase (MNXR35757_i), EC 5.3.1.9
   beta-D-fructofuranose 6-phosphate(2-) <-> alpha-D-glucose 6-phosphate(2-)  (intracellular)
   Genes: CHLRE_03g175400v5
   KEGG R02740

3. alpha-D-Glucose 1-phosphate 1,6-phosphomutase (MNXR34277_i), EC 5.4.2.10, 5.4.2.2, 5.4.2.5, 5.4.2.6, 5.4.2.8
   alpha-D-glucose 6-phosphate(2-) <-> alpha-D-glucose 1-phosphate(2-)  (intracellular)
   Genes: CHLRE_01g012600v5 or CHLRE_06g278210v5
   KEGG R00959

4. UTP:alpha-D-glucose-1-phosphate uridylyltransferase (MNXR37123_i), EC 2.7.7.9
   H(+) + diphosphate(3-) + UDP-D-glucose(2-) <-> H(+) + UTP (3-) + alpha-D-glucose 1-phosphate(2-)  (intracellular)
   Genes: CHLRE_04g229700v5
   KEGG R00289

5. ATP:alpha-D-glucose-1-phosphate adenylyltransferase (MNXR33815_i), EC 2.7.7.27
   H(+) + ATP + alpha-D-glucose 1-phosphate(2-) <-> diphosphate(3-) + ADP-D-glucose  (intracellular)
   Genes: CHLRE_03g188250v5 or CHLRE_13g567950v5
   KEGG R00948

6. ADP-glucose:1,4-alpha-D-glucan 4-alpha-D-glucosyltransferase (MNXR59368_i), EC 2.4.1.21
   linear maltodextrin + ADP <-> ADP-D-glucose + linear maltodextrin  (intracellular)
   Genes: CHLRE_03g185250v5 or CHLRE_16g665800v5 or CHLRE_06g282000v5 or CHLRE_04g215150v5
   KEGG R02421, R06049

7. 1,4-alpha-D-Glucan:1,4-alpha-D-glucan 6-alpha-D-(1,4-alpha-D-glucano)-transferase (MNXR59322_i), EC 2.4.1.18
   linear maltodextrin <-> starch  (intracellular)
   Genes: CHLRE_06g289850v5 or CHLRE_10g444700v5
   KEGG R02110, R06186

8. 1,4-alpha-D-Glucan maltohydrolase (MNXR59324_i), EC 3.2.1.2
   maltose + linear maltodextrin <-> starch  (intracellular)
   Genes: CHLRE_06g307150v5
   KEGG R02112, R06159

9. 1,4-alpha-D-Glucan:orthophosphate alpha-D-glucosyltransferase (MNXR59323_i), EC 2.4.1.1
   linear maltodextrin + alpha-D-glucose 1-phosphate(2-) <-> starch + phosphate  (intracellular)
   Genes: CHLRE_12g552200v5
   KEGG R02111, R06185

10. R09995 (MNXR61295_i)
   alpha,alpha-trehalose <-> starch  (intracellular)
   Genes: CHLRE_03g207713v5 or CHLRE_03g155001v5
   KEGG R09995

11. 1,4-alpha-D-Glucan:1,4-alpha-D-glucan 4-alpha-D-glycosyltransferase (MNXR59801_i), EC 2.4.1.25
   maltose <-> D-glucopyranose + linear maltodextrin  (intracellular)
   Genes: CHLRE_02g095126v5 or CHLRE_03g181500v5
   KEGG R05196, R06069

12. alpha,alpha-trehalose glucohydrolase (MNXR5123_i), EC 3.2.1.28
   alpha,alpha-trehalose + H2O <-> 2 D-glucopyranose  (intracellular)
   Genes: CHLRE_03g195600v5
   KEGG R00010, R06103

13. ATP:alpha-D-glucose 6-phosphotransferase (MNXR14890_i), EC 2.7.1.1, 2.7.1.2
   H(+) + alpha-D-glucose 6-phosphate(2-) + ADP <-> ATP + alpha-D-glucose  (intracellular)
   Genes: CHLRE_02g117500v5
   KEGG R01786

14. sucrose alpha-glucohydrolase (MNXR11052_i), EC 3.2.1.20, 3.2.1.21, 3.2.1.22, 3.2.1.26, 3.2.1.48
   sucrose + H2O <-> beta-D-fructofuranose + alpha-D-glucose  (intracellular)
   Genes: CHLRE_12g488000v5
   KEGG R00802, R06088

15. maltose glucohydrolase (MNXR14508_i), EC 3.2.1.20
   maltose + H2O <-> 2 alpha-D-glucose  (intracellular)
   Genes: CHLRE_02g095126v5 or CHLRE_03g181500v5
   KEGG R00028, R06084

16. alpha-D-Glucose 6-phosphate phosphohydrolase (MNXR14892_i), EC 3.1.3.9
   H2O + alpha-D-glucose 6-phosphate(2-) <-> phosphate + alpha-D-glucose  (intracellular)
   Genes: CHLRE_02g117500v5
   KEGG R01788

17. ATP:D-fructose 6-phosphotransferase (MNXR35952_i), EC 2.7.1.1, 2.7.1.4
   H(+) + ADP + beta-D-fructofuranose 6-phosphate(2-) <-> beta-D-fructofuranose + ATP  (intracellular)
   Genes: CHLRE_02g117500v5
   KEGG R00760, R00867

18. UDPglucose:D-glucose-6-phosphate 1-alpha-D-glucosyltransferase (MNXR59394_i), EC 2.4.1.15
   H(+) + UDP + alpha,alpha-trehalose 6-phosphate(2-) <-> alpha-D-glucose 6-phosphate(2-) + UDP-D-glucose(2-)  (intracellular)
   Genes: CHLRE_06g278221v5
   KEGG R02737, R06226

19. UDP-glucose:NAD+ 6-oxidoreductase (MNXR24865_i), EC 1.1.1.22
   H2O + UDP-D-glucose(2-) + 2 NAD(+) <-> 3 H(+) + 2 NADH(2-) + UDP-alpha-D-glucuronate(3-)  (intracellular)
   Genes: CHLRE_06g278185v5 or CHLRE_07g357200v5
   KEGG R00286

20. UDP-glucuronate 4-epimerase (MNXR5459_i), EC 5.1.3.6
   UDP-alpha-D-galacturonate <-> UDP-alpha-D-glucuronate(3-)  (intracellular)
   Genes: CHLRE_06g278143v5
   KEGG R01385

21. UDP-glucose:glycogen 4-alpha-D-glucosyltransferase (MNXR59446_i), EC 2.4.1.34
   UDP + 1,3-beta-D-Glucan <-> 1,3-beta-D-Glucan + UDP-D-glucose(2-)  (intracellular)
   Genes: CHLRE_13g574900v5 or CHLRE_06g302050v5 or CHLRE_03g198200v5
   KEGG R03118, R06020

22. UDP-glucose:D-fructose-6-phosphate 2-alpha-D-glucosyltransferase (MNXR56359_i), EC 2.4.1.14
   H(+) + sucrose 6(F)-phosphate(2-) + UDP <-> UDP-D-glucose(2-) + beta-D-fructofuranose 6-phosphate(2-)  (intracellular)
   Genes: CHLRE_12g524000v5
   KEGG R00766, R06073

23. Trehalose-6-phosphate phosphohydrolase (MNXR5121_i), EC 3.1.3.12
   H2O + alpha,alpha-trehalose 6-phosphate(2-) <-> alpha,alpha-trehalose + phosphate  (intracellular)
   Genes: CHLRE_06g278221v5 or CHLRE_12g497750v5
   KEGG R02778, R06228